A KEGG organism pathway
Organism: Psychrobacter raelei (Prokaryotes > Bacteria > other Gammaproteobacteria > Psychrobacter)
Derived from the reference map by orthology, which does not show that the pathway is active here.
Only part of this genome's gene assignments is listed here.

Reaction sequence 1 (genes listed for only part of it):
(1) Phosphatidate => CDP-diacylglycerol. Reaction R01799.
(2) CDP-diacylglycerol => Phosphatidylserine. CDP-diacylglycerol + L-Serine <=> CMP + Phosphatidylserine (R01800, EC 2.7.8.8). Catalysed by CDP-diacylglycerol---serine O-phosphatidyltransferase: pssA (MN210_04420).
(3) Phosphatidylserine => Phosphatidylethanolamine. Phosphatidylserine <=> Phosphatidylethanolamine + CO2 (R02055, EC 4.1.1.65). Catalysed by phosphatidylserine decarboxylase: asd (MN210_14435).

Further reactions:
  sn-Glycerol 3-phosphate => 1-Acyl-sn-glycerol 3-phosphate. sn-Glycerol 3-phosphate + Acyl-CoA <=> 1-Acyl-sn-glycerol 3-phosphate + CoA (R00851, EC 2.3.1.15). Catalysed by glycerol-3-phosphate O-acyltransferase: plsB (MN210_01080).
  CDP-diacylglycerol => Phosphatidylglycerophosphate. CDP-diacylglycerol + sn-Glycerol 3-phosphate <=> CMP + Phosphatidylglycerophosphate (R01801, EC 2.7.8.5). Catalysed by CDP-diacylglycerol---glycerol-3-phosphate 3-phosphatidyltransferase: pgsA (MN210_03740).
  Phosphatidylglycerophosphate => Phosphatidylglycerol. Phosphatidylglycerophosphate + H2O <=> Phosphatidylglycerol + Orthophosphate (R02029, EC 3.1.3.27). Catalysed by phosphatidylglycerophosphatase A: MN210_15715.

This pathway is Glycerophospholipid metabolism - Psychrobacter raelei.
KEGG pathway prae00564
Class: Metabolism > Lipid metabolism

Modules complete in this genome:
  Phosphatidylethanolamine (PE) biosynthesis, PA => PS => PE (M00093)
